(R)-mevalonate degradation in Rhodoglobus vestalii

Class: Metabolic intermediate metabolism. Proteins placed by automatic annotation (unreviewed entries).

Sub-pathway: (S)-3-hydroxy-3-methylglutaryl-CoA from (R)-mevalonate
Step 1 of 1: hydroxymethylglutaryl-CoA reductase (EC 1.1.1.88). Genes: FB472_1139 (A0A8H2K652)
  (R)-mevalonate + 2 NAD(+) + CoA = (3S)-3-hydroxy-3-methylglutaryl-CoA + 2 NADH + 2 H(+) [RHEA:14833]
